Base excision repair - Lysobacter capsici
KEGG pathway lcp03410
Organism: Lysobacter capsici (Prokaryotes > Bacteria > other Gammaproteobacteria > Lysobacter)
Projected from a reference pathway through KEGG orthologs, so not all of it need apply to this organism.
Class: Genetic Information Processing > Replication and repair

Genes:
  nth (LC55x_1922): endonuclease III [K10773; EC 3.2.2.-, 4.2.99.18]
  ung (LC55x_5023): uracil-DNA glycosylase [K03648; EC 3.2.2.27]
  mutY (LC55x_1703): A/G-specific adenine glycosylase [K03575; EC 3.2.2.31]
  mutM (LC55x_5169): formamidopyrimidine-DNA glycosylase [K10563; EC 3.2.2.23, 4.2.99.18]
  LC55x_4582: formamidopyrimidine-DNA glycosylase H2TH domain protein [K05522; EC 3.2.2.-, 4.2.99.18]
  LC55x_3576: hhH-GPD superbase excision DNA repair family protein [K01247; EC 3.2.2.21]
  LC55x_3825: alkA N-terminal domain protein [K13529; EC 3.2.2.21]
  LC55x_1303: methyladenine glycosylase family protein [K01246; EC 3.2.2.20]
  LC55x_3020: DNA-deoxyinosine glycosylase [K03649; EC 3.2.2.28]
  LC55x_5395: putative DNA metabolism protein [K21929; EC 3.2.2.27]
  xth (LC55x_5133): exodeoxyribonuclease III [K01142; EC 3.1.11.2]
  xth (LC55x_0441): exodeoxyribonuclease III [K01142; EC 3.1.11.2]
  xth (LC55x_1539): exodeoxyribonuclease III [K01142; EC 3.1.11.2]
  polA (LC55x_5047): DNA polymerase I, 3' --5' polymerase, 5' --3' and 3' --5' exonuclease [K02335; EC 2.7.7.7]
  recJ (LC55x_2485): single-stranded-DNA-specific exonuclease RecJ [K07462; EC 3.1.-.-]
  ligA (LC55x_2915): DNA ligase, NAD-dependent [K01972; EC 6.5.1.2]
